One subsystem of phaeogem Halopteris paniculata, a genome-scale metabolic model of Halopteris paniculata: 5 reactions and 61 genes.

1. 1,2-diacylglycerol kinase (ambiguous)
   ATP + a 1,2-diacyl-sn-glycerol => H+ + a phosphatidate + ADP  (cytosol)
   Genes: (H_paniculata_contig38645_10099_1) or (H_paniculata_contig1797_4327_1) or (H_paniculata_contig136_2222_1) or (H_paniculata_contig2103_5492_1) or (H_paniculata_contig136_2223_1) or (H_paniculata_contig12531_1594_1) or (H_paniculata_contig19841_5063_1) or (H_paniculata_contig9767_17420_1 and H_paniculata_contig19841_5063_1) or (H_paniculata_contig30093_8165_1) or (H_paniculata_contig9767_17420_1) or (H_paniculata_contig12531_1594_1 and H_paniculata_contig11648_1062_1) or (H_paniculata_contig4664_11623_1 and H_paniculata_contig30093_8165_1 and H_paniculata_contig38645_10099_1) or (H_paniculata_contig11648_1062_1) or (H_paniculata_contig4664_11623_1 and H_paniculata_contig38645_10099_1) or (H_paniculata_contig302_8189_1) or (H_paniculata_contig10775_490_1) or (H_paniculata_contig136_2224_1) or (H_paniculata_contig3824_10022_1)

2. CDP diglyceride pyrophosphorylase
   CTP + a phosphatidate + H+ => a CDP-diacylglycerol + diphosphate  (cytosol)
   Genes: (H_paniculata_contig73263_15295_1) or (H_paniculata_contig5_12220_1) or (H_paniculata_contig8797_16706_1) or (H_paniculata_contig42175_10806_1 and H_paniculata_contig13390_2119_1)

3. 3-phosphatidyl-1'-glycerol-3'-phosphate synthase
   a CDP-diacylglycerol + sn-glycerol 3-phosphate => CMP + a phosphatidylglycerophosphate + H+  (cytosol)
   Genes: (H_paniculata_contig9081_16916_1) or (H_paniculata_contig4998_12213_1)

4. PGP phosphatase
   a phosphatidylglycerophosphate + H2O => a phosphatidylglycerol + phosphate  (cytosol)
   Genes: (H_paniculata_contig4261_10892_1) or (H_paniculata_contig9091_16925_1) or (H_paniculata_contig2582_7043_1)

5. UTP:alpha-D-glucose-1-phosphate uridylyltransferase
   UTP + α-D-glucopyranose 1-phosphate + H+ <=> UDP-α-D-glucose + diphosphate  (cytosol)
   Genes: (H_paniculata_contig7138_15115_1) or (H_paniculata_contig2340_6320_1) or (H_paniculata_contig204_5283_1) or (H_paniculata_contig10830_533_1) or (H_paniculata_contig1209_1323_1) or (H_paniculata_contig660_14475_1 and H_paniculata_contig5735_13293_1) or (H_paniculata_contig5735_13293_1) or (H_paniculata_contig7936_15965_1) or (H_paniculata_contig3275_8791_1) or (H_paniculata_contig575_13308_1) or (H_paniculata_contig575_13309_1) or (H_paniculata_contig39470_10254_1) or (H_paniculata_contig35296_9391_1) or (H_paniculata_contig61683_13889_1) or (H_paniculata_contig15989_3471_1) or (H_paniculata_contig51961_12540_1) or (H_paniculata_contig1618_3562_1) or (H_paniculata_contig18412_4521_1) or (H_paniculata_contig46511_11605_1) or (H_paniculata_contig33371_8944_1) or (H_paniculata_contig25443_6933_1) or (H_paniculata_contig3566_9465_1) or (H_paniculata_contig29986_8136_1) or (H_paniculata_contig50232_12274_1) or (H_paniculata_contig77191_15737_1) or (H_paniculata_contig71084_15078_1) or (H_paniculata_contig8721_16653_1) or (H_paniculata_contig44966_11315_1) or (H_paniculata_contig63078_14090_1) or (H_paniculata_contig24372_6602_1) or (H_paniculata_contig26783_7324_1) or (H_paniculata_contig36290_9618_1) or (H_paniculata_contig49552_12144_1) or (H_paniculata_contig67631_14667_1) or (H_paniculata_contig52751_12654_1) or (H_paniculata_contig2813_7679_1)

Subsystem: type I lipoteichoic acid biosynthesis (S. aureus)